Dimethylallyl diphosphate biosynthesis in Vibrio casei

Class: Isoprenoid biosynthesis. Proteins placed by automatic annotation (unreviewed entries).

Sub-pathway: dimethylallyl diphosphate from (2E)-4-hydroxy-3-methylbutenyl diphosphate
Step 1 of 1: 4-hydroxy-3-methylbut-2-enyl diphosphate reductase (EC 1.17.7.4). Genes: ispH (CIK83_02625, A0A368LL95)
  dimethylallyl diphosphate + 2 oxidized [2Fe-2S]-[ferredoxin] + H2O = (2E)-4-hydroxy-3-methylbut-2-enyl diphosphate + 2 reduced [2Fe-2S]-[ferredoxin] + 2 H(+) [RHEA:24825]
  isopentenyl diphosphate + 2 oxidized [2Fe-2S]-[ferredoxin] + H2O = (2E)-4-hydroxy-3-methylbut-2-enyl diphosphate + 2 reduced [2Fe-2S]-[ferredoxin] + 2 H(+) [RHEA:24488]
